Organism: Miscanthus sinensis
Source: MapMan bin assignment (PLAZA 5.0)

Genes assigned to this bin (2):
- Misin16G038700
- Misin17G029700

MapMan bin: Amino acid metabolism > degradation > branched-chain amino acid > isovaleryl-CoA-dehydrogenase (IVDH)
Identifier: 4.2.7.3
Parent bin: Amino acid metabolism > degradation > branched-chain amino acid
